jasmonic acid biosynthesis

Organism: Citrus sinensis
Source: SweetorangeCyc enzyme list, placed on PMN pathways by enzyme name (computationally predicted pathway/genome database)

Identifier: PWY-735
Synonyms: jasmonate biosynthesis
Pathway class: Jasmonate Biosynthesis; Fatty Acid Derivative Biosynthesis
Evidence in the reference record: computational

Summary (from the reference record of this pathway):
Jasmonic acid (JA), its cyclic precursors and derivatives are collectively referred to as jasmonates (JAs). Jasmonates are important intracellular regulators mediating diverse developmental processes, such as seed germination, flower and fruit development, leaf abscission, and senescence [PMID 11607536]. In addition, jasmonates induce plant defense responses against a group of pathogens [PMID 10066616] and mechanical or herbivorous insect-driven wounding [PMID 1594598]. JA biosynthesis starts with the conversion of linolenate to 12-oxo-phytodienoate (OPDA) in the chloroplast, by sequential actions of lipoxygenase (LOX), allene oxide synthase (AOS) and allene oxide cyclase (AOC). OPDA once formed in the chloroplast needs to be transported into the peroxisome where it is reduced by OPDA reductase to give rise to 3-oxo-2(cis-2'-pentenyl)-cyclopentane-1-octanoate (OPC8). OPC8, in its CoA form, is converted to JA by shortening six carbons from the octanoate side chain via three cycles of beta oxidation. The final steps of JA synthesis is catalyzed by three core enzymes of the beta-oxidation cycle, acyl-CoA oxidase (ACX), multifunctional protein containing 2-trans-enoyl-CoA hydratase and 3-hydroxyacyl-CoA dehydrogenase activities, and 3-ketoacyl-CoA thiolase (KAT). JA biosynthesis is regulated at the transcriptional level. Strong correlation of gene expression of the Arabidopsis OPR3 (At2g06050) with 13-LOX (At1g72520, At1g17420), AOC (At3g25780), AOS (At5g42650) and OPCL1 (At1g20510) was reported in [PMID 16963437].

Steps:
1. dioxygen + α-linolenate => 13(S)-HPOTE (EC 1.13.11.12; RXN-1321)
   enzyme: linolenate 13S-lipoxygenase, encoded by ORANGE1.1G043147M.G, ORANGE1.1G002644M.G, ORANGE1.1G002649M.G, ORANGE1.1G002706M.G, ORANGE1.1G040723M.G, ORANGE1.1G047131M.G, ORANGE1.1G002417M.G, ORANGE1.1G034507M.G, ORANGE1.1G042804M.G, ORANGE1.1G043395M.G, ORANGE1.1G002617M.G, ORANGE1.1G002670M.G, ORANGE1.1G002672M.G, ORANGE1.1G002776M.G, ORANGE1.1G007688M.G
2. 13(S)-HPOTE => H2O + (9Z,13S,15Z)-12,13-epoxyoctadeca-9,11,15-trienoate (EC 4.2.1.92; RXN1F-19)
   enzyme: allene oxide synthase, encoded by ORANGE1.1G039030M.G, ORANGE1.1G043892M.G
3. (9Z,13S,15Z)-12,13-epoxyoctadeca-9,11,15-trienoate => 12-oxo-cis-10,15-phytodienoate (EC 5.3.99.6; ALLENE-OXIDE-CYCLASE-RXN)
   enzyme: allene oxide cyclase, encoded by ORANGE1.1G043892M.G, ORANGE1.1G025525M.G, ORANGE1.1G025155M.G
4. H+ + NADPH + 12-oxo-cis-10,15-phytodienoate => NADP+ + 3-oxo-2-(cis-2'-pentenyl)-cyclopentane-1-octanoate (EC 1.3.1.42; 12-OXOPHYTODIENOATE-REDUCTASE-RXN)
   enzyme: 12-oxophytodienoate reductase, encoded by ORANGE1.1G025135M.G, ORANGE1.1G033951M.G, ORANGE1.1G036028M.G, ORANGE1.1G015862M.G, ORANGE1.1G037727M.G, ORANGE1.1G046574M.G, ORANGE1.1G017448M.G, ORANGE1.1G017733M.G, ORANGE1.1G048070M.G
5. 3-oxo-2-(cis-2'-pentenyl)-cyclopentane-1-octanoate + coenzyme A + ATP => 3-oxo-2-(cis-2'-pentenyl)-cyclopentane-1-octanoyl-CoA + AMP + diphosphate (EC 6.2.1; RXN-10695)
   enzyme: 3-oxo-2-(2'-[Z]-pentenyl)cyclopentane-1-octanoate CoA ligase, encoded by ORANGE1.1G011116M.G, ORANGE1.1G008749M.G, ORANGE1.1G045351M.G, ORANGE1.1G037622M.G, ORANGE1.1G043601M.G, ORANGE1.1G008895M.G, ORANGE1.1G041055M.G, ORANGE1.1G030653M.G, ORANGE1.1G043808M.G
6. 3-oxo-2-(cis-2'-pentenyl)-cyclopentane-1-octanoyl-CoA + dioxygen => 3-oxo-2-(cis-2'-pentenyl)-cyclopentane-1-(E-octa-2-enoyl)-CoA + hydrogen peroxide (EC 1.3.3.6; RXN-10696)
   enzyme: fatty-acyl coenzyme A oxidase, encoded by ORANGE1.1G007504M.G, ORANGE1.1G042147M.G
7. 3-oxo-2-(cis-2'-pentenyl)-cyclopentane-1-(E-octa-2-enoyl)-CoA + H2O => 3-oxo-2-(cis-2'-pentenyl)-cyclopentane-1-(3R-hydroxyoctanoyl)-CoA (EC 4.2.1.17; RXN-10697)
   no enzyme is linked to this step in the database
8. NAD+ + 3-oxo-2-(cis-2'-pentenyl)-cyclopentane-1-(3R-hydroxyoctanoyl)-CoA => NADH + H+ + 3-oxo-2-(cis-2'-pentenyl)-cyclopentane-1-(3-oxooctanoyl)-CoA (EC 1.1.1.35; RXN-10698)
   no enzyme is linked to this step in the database
9. 3-oxo-2-(cis-2'-pentenyl)-cyclopentane-1-(3-oxooctanoyl)-CoA + coenzyme A => 3-oxo-2-(cis-2'-pentenyl)-cyclopentane-1-hexanoyl-CoA + acetyl-CoA (EC 2.3.1.16; RXN-10699)
   no enzyme is linked to this step in the database
10. 3-oxo-2-(cis-2'-pentenyl)-cyclopentane-1-hexanoyl-CoA + dioxygen => 3-oxo-2-(cis-2'-pentenyl)-cyclopentane-1-(E-hexa-2-enoyl)-CoA + hydrogen peroxide (EC 1.3.3.6; RXN-10706)
   enzyme: fatty-acyl coenzyme A oxidase, encoded by ORANGE1.1G007504M.G, ORANGE1.1G042147M.G
11. 3-oxo-2-(cis-2'-pentenyl)-cyclopentane-1-(E-hexa-2-enoyl)-CoA + H2O => 3-oxo-2-(cis-2'-pentenyl)-cyclopentane-1-(3R-hydroxyhexanoyl)-CoA (EC 4.2.1.17; RXN-10704)
   no enzyme is linked to this step in the database
12. NAD+ + 3-oxo-2-(cis-2'-pentenyl)-cyclopentane-1-(3R-hydroxyhexanoyl)-CoA => NADH + H+ + 3-oxo-2-(cis-2'-pentenyl)-cyclopentane-1-(3-oxohexanoyl)-CoA (EC 1.1.1.35; RXN-10702)
   no enzyme is linked to this step in the database
13. 3-oxo-2-(cis-2'-pentenyl)-cyclopentane-1-(3-oxohexanoyl)-CoA + coenzyme A => 3-oxo-2-(cis-2'-pentenyl)-cyclopentane-1-butanoyl-CoA + acetyl-CoA (EC 2.3.1.16; RXN-10700)
   no enzyme is linked to this step in the database
14. 3-oxo-2-(cis-2'-pentenyl)-cyclopentane-1-butanoyl-CoA + dioxygen => 3-oxo-2-(cis-2'-pentenyl)-cyclopentane-1-(E-buta-2-enoyl)-CoA + hydrogen peroxide (EC 1.3.3.6; RXN-10707)
   no enzyme is linked to this step in the database
15. 3-oxo-2-(cis-2'-pentenyl)-cyclopentane-1-(E-buta-2-enoyl)-CoA + H2O => 3-oxo-2-(cis-2'-pentenyl)-cyclopentane-1-(3R-hydroxybutanoyl)-CoA (EC 4.2.1.17; RXN-10705)
   no enzyme is linked to this step in the database
16. NAD+ + 3-oxo-2-(cis-2'-pentenyl)-cyclopentane-1-(3R-hydroxybutanoyl)-CoA => NADH + H+ + 3-oxo-2-(cis-2'-pentenyl)-cyclopentane-1-(3-oxobutanoyl)-CoA (EC 1.1.1.35; RXN-10703)
   no enzyme is linked to this step in the database
17. 3-oxo-2-(cis-2'-pentenyl)-cyclopentane-1-(3-oxobutanoyl)-CoA + coenzyme A => (+)-7-epi-jasmonoyl-CoA + acetyl-CoA (EC 2.3.1.16; RXN-10701)
   no enzyme is linked to this step in the database
18. (+)-7-epi-jasmonoyl-CoA + H2O => H+ + (+)-7-epi-jasmonate + coenzyme A (EC 3.1.2.20; RXN-10708)
   no enzyme is linked to this step in the database
19. (+)-7-epi-jasmonate <=> (-)-jasmonate (RXN-745; spontaneous)

Genes (39): ORANGE1.1G043147M.G, ORANGE1.1G002644M.G, ORANGE1.1G002649M.G, ORANGE1.1G002706M.G, ORANGE1.1G040723M.G, ORANGE1.1G047131M.G, ORANGE1.1G002417M.G, ORANGE1.1G034507M.G, ORANGE1.1G042804M.G, ORANGE1.1G043395M.G, ORANGE1.1G002617M.G, ORANGE1.1G002670M.G, ORANGE1.1G002672M.G, ORANGE1.1G002776M.G, ORANGE1.1G007688M.G, ORANGE1.1G039030M.G, ORANGE1.1G043892M.G, ORANGE1.1G025525M.G, ORANGE1.1G025155M.G, ORANGE1.1G025135M.G, ORANGE1.1G033951M.G, ORANGE1.1G036028M.G, ORANGE1.1G015862M.G, ORANGE1.1G037727M.G, ORANGE1.1G046574M.G, ORANGE1.1G017448M.G, ORANGE1.1G017733M.G, ORANGE1.1G048070M.G, ORANGE1.1G011116M.G, ORANGE1.1G008749M.G, ORANGE1.1G045351M.G, ORANGE1.1G037622M.G, ORANGE1.1G043601M.G, ORANGE1.1G008895M.G, ORANGE1.1G041055M.G, ORANGE1.1G030653M.G, ORANGE1.1G043808M.G, ORANGE1.1G007504M.G, ORANGE1.1G042147M.G
